Organism: Danaus plexippus plexippus. Proteins placed by automatic annotation (unreviewed entries).

Sub-pathway: sn-glycerol 3-phosphate from glycerol
Step 1 of 1: glycerol kinase (EC 2.7.1.30). Genes: KGM_206789 (A0A212EMR6), KGM_206076 (A0A212F6Z8)
  glycerol + ATP = sn-glycerol 3-phosphate + ADP + H(+) [RHEA:21644]

Not placed at a step:
Other members. Genes: KGM_200388 (A0A212EN04)

Pathway: glycerol degradation via glycerol kinase pathway (polyol metabolism) in Danaus plexippus plexippus.
